# Cc03_g05410 targets

Organism: Coffea canephora
Source: PlantRegMap
Method: promoter scan with the factor's binding motif, no further support

Genes with the motif in their promoter (1431):
Cc00_g00260 Cc00_g00470 Cc00_g00750 Cc00_g00770 Cc00_g00900 Cc00_g00970 Cc00_g01160 Cc00_g01200 Cc00_g01500 Cc00_g01530 Cc00_g01760 Cc00_g01780 Cc00_g02010 Cc00_g02240 Cc00_g02290 Cc00_g02330 Cc00_g02430 Cc00_g02510 Cc00_g02650 Cc00_g03030 Cc00_g03650 Cc00_g03950 Cc00_g04040 Cc00_g04360 Cc00_g04570
Cc00_g04850 Cc00_g04990 Cc00_g05140 Cc00_g05380 Cc00_g05900 Cc00_g05960 Cc00_g06400 Cc00_g06430 Cc00_g07660 Cc00_g07900 Cc00_g08000 Cc00_g08170 Cc00_g08360 Cc00_g08410 Cc00_g08900 Cc00_g08930 Cc00_g08950 Cc00_g09110 Cc00_g09290 Cc00_g09300 Cc00_g09390 Cc00_g09480 Cc00_g09580 Cc00_g09680 Cc00_g10260
Cc00_g10470 Cc00_g10820 Cc00_g10900 Cc00_g10940 Cc00_g10960 Cc00_g10990 Cc00_g11380 Cc00_g11850 Cc00_g12090 Cc00_g12280 Cc00_g12340 Cc00_g12790 Cc00_g13040 Cc00_g13500 Cc00_g13520 Cc00_g13690 Cc00_g13700 Cc00_g13710 Cc00_g13720 Cc00_g14230 Cc00_g14360 Cc00_g14950 Cc00_g14980 Cc00_g15020 Cc00_g15140
Cc00_g15460 Cc00_g15470 Cc00_g15520 Cc00_g15760 Cc00_g15820 Cc00_g15990 Cc00_g16010 Cc00_g16110 Cc00_g16340 Cc00_g16530 Cc00_g16630 Cc00_g16860 Cc00_g16880 Cc00_g17040 Cc00_g17190 Cc00_g17670 Cc00_g17750 Cc00_g18160 Cc00_g18250 Cc00_g18340 Cc00_g18370 Cc00_g18590 Cc00_g18800 Cc00_g18950 Cc00_g19020
Cc00_g19170 Cc00_g19280 Cc00_g19480 Cc00_g19500 Cc00_g19550 Cc00_g19590 Cc00_g19600 Cc00_g19690 Cc00_g20010 Cc00_g20060 Cc00_g20160 Cc00_g20350 Cc00_g20370 Cc00_g20390 Cc00_g21050 Cc00_g21780 Cc00_g21950 Cc00_g22000 Cc00_g22110 Cc00_g22150 Cc00_g22160 Cc00_g22420 Cc00_g22660 Cc00_g22950 Cc00_g23430
Cc00_g23450 Cc00_g23590 Cc00_g23620 Cc00_g23660 Cc00_g24060 Cc00_g24270 Cc00_g24290 Cc00_g24430 Cc00_g24650 Cc00_g24770 Cc00_g24800 Cc00_g24850 Cc00_g25350 Cc00_g25440 Cc00_g25600 Cc00_g25610 Cc00_g25670 Cc00_g25890 Cc00_g25910 Cc00_g26030 Cc00_g26140 Cc00_g27010 Cc00_g27110 Cc00_g27500 Cc00_g27510
Cc00_g27540 Cc00_g27670 Cc00_g27790 Cc00_g27830 Cc00_g28060 Cc00_g28220 Cc00_g28270 Cc00_g28400 Cc00_g28410 Cc00_g28550 Cc00_g28710 Cc00_g28870 Cc00_g29170 Cc00_g29540 Cc00_g29750 Cc00_g29910 Cc00_g29950 Cc00_g30120 Cc00_g30810 Cc00_g30870 Cc00_g30890 Cc00_g31210 Cc00_g31440 Cc00_g31630 Cc00_g32000
Cc00_g32750 Cc00_g33450 Cc00_g33480 Cc00_g33640 Cc00_g33800 Cc00_g34230 Cc00_g34690 Cc00_g34740 Cc00_g34870 Cc00_g34950 Cc00_g35330 Cc00_g35450 Cc00_g35940 Cc00_g35990 Cc00_g36010 Cc01_g00020 Cc01_g00160 Cc01_g00250 Cc01_g00330 Cc01_g01000 Cc01_g01650 Cc01_g01960 Cc01_g02050 Cc01_g02070 Cc01_g02120
Cc01_g02150 Cc01_g02190 Cc01_g03210 Cc01_g03260 Cc01_g03380 Cc01_g03410 Cc01_g03620 Cc01_g03700 Cc01_g03720 Cc01_g03820 Cc01_g03840 Cc01_g03850 Cc01_g03860 Cc01_g04020 Cc01_g04180 Cc01_g04190 Cc01_g04200 Cc01_g04300 Cc01_g04460 Cc01_g04740 Cc01_g05150 Cc01_g05730 Cc01_g06090 Cc01_g06200 Cc01_g06280
Cc01_g06400 Cc01_g06420 Cc01_g06470 Cc01_g06520 Cc01_g06630 Cc01_g06760 Cc01_g06950 Cc01_g07010 Cc01_g07180 Cc01_g07230 Cc01_g08790 Cc01_g09460 Cc01_g09610 Cc01_g09650 Cc01_g10520 Cc01_g11060 Cc01_g11130 Cc01_g11250 Cc01_g11270 Cc01_g11280 Cc01_g11740 Cc01_g11940 Cc01_g12590 Cc01_g12800 Cc01_g12840
Cc01_g12850 Cc01_g12990 Cc01_g13230 Cc01_g13250 Cc01_g13290 Cc01_g13830 Cc01_g13990 Cc01_g14020 Cc01_g14260 Cc01_g14300 Cc01_g14350 Cc01_g14770 Cc01_g14790 Cc01_g14800 Cc01_g15080 Cc01_g15430 Cc01_g16080 Cc01_g16110 Cc01_g16270 Cc01_g16560 Cc01_g16920 Cc01_g16960 Cc01_g17150 Cc01_g17220 Cc01_g17240
Cc01_g17530 Cc01_g17670 Cc01_g17880 Cc01_g18060 Cc01_g18390 Cc01_g18840 Cc01_g19360 Cc01_g19680 Cc01_g19810 Cc01_g19880 Cc01_g19890 Cc01_g20290 Cc01_g20360 Cc01_g20560 Cc01_g20670 Cc01_g20680 Cc01_g20870 Cc01_g21100 Cc01_g21160 Cc01_g21380 Cc01_g21490 Cc01_g21590 Cc01_g21610 Cc01_g21660 Cc01_g21790
Cc01_g21880 Cc01_g21960 Cc02_g00150 Cc02_g00210 Cc02_g00260 Cc02_g00330 Cc02_g00340 Cc02_g00510 Cc02_g00600 Cc02_g00630 Cc02_g00650 Cc02_g00790 Cc02_g00800 Cc02_g00840 Cc02_g00860 Cc02_g00940 Cc02_g00970 Cc02_g01440 Cc02_g01700 Cc02_g01800 Cc02_g01970 Cc02_g02030 Cc02_g02040 Cc02_g02050 Cc02_g02110
Cc02_g02260 Cc02_g02370 Cc02_g02390 Cc02_g02400 Cc02_g02690 Cc02_g02800 Cc02_g02820 Cc02_g02840 Cc02_g02960 Cc02_g03250 Cc02_g03680 Cc02_g03740 Cc02_g03760 Cc02_g03880 Cc02_g04050 Cc02_g04160 Cc02_g04450 Cc02_g04640 Cc02_g04870 Cc02_g05020 Cc02_g05100 Cc02_g05170 Cc02_g05180 Cc02_g05740 Cc02_g05920
Cc02_g06030 Cc02_g06100 Cc02_g06370 Cc02_g06410 Cc02_g06500 Cc02_g06760 Cc02_g06880 Cc02_g06980 Cc02_g07110 Cc02_g07580 Cc02_g07740 Cc02_g07850 Cc02_g07860 Cc02_g07950 Cc02_g08090 Cc02_g08390 Cc02_g08430 Cc02_g08480 Cc02_g08610 Cc02_g08730 Cc02_g08930 Cc02_g09060 Cc02_g09160 Cc02_g09260 Cc02_g09310
Cc02_g09340 Cc02_g09690 Cc02_g09700 Cc02_g09870 Cc02_g10170 Cc02_g10680 Cc02_g10700 Cc02_g10830 Cc02_g11190 Cc02_g11200 Cc02_g11530 Cc02_g11710 Cc02_g12170 Cc02_g12200 Cc02_g12250 Cc02_g12310 Cc02_g12440 Cc02_g12710 Cc02_g13040 Cc02_g13100 Cc02_g13320 Cc02_g13370 Cc02_g13620 Cc02_g13750 Cc02_g13770
Cc02_g13780 Cc02_g13990 Cc02_g14030 Cc02_g14060 Cc02_g14310 Cc02_g14450 Cc02_g14940 Cc02_g15010 Cc02_g15110 Cc02_g15310 Cc02_g15600 Cc02_g15860 Cc02_g16260 Cc02_g16810 Cc02_g16950 Cc02_g16990 Cc02_g17000 Cc02_g17480 Cc02_g17590 Cc02_g17630 Cc02_g17660 Cc02_g17680 Cc02_g18000 Cc02_g18030 Cc02_g18240
Cc02_g18370 Cc02_g18470 Cc02_g18510 Cc02_g18550 Cc02_g18660 Cc02_g18830 Cc02_g18850 Cc02_g19020 Cc02_g19030 Cc02_g19040 Cc02_g19050 Cc02_g19060 Cc02_g19250 Cc02_g19330 Cc02_g19560 Cc02_g19660 Cc02_g19670 Cc02_g19940 Cc02_g19980 Cc02_g20140 Cc02_g20280 Cc02_g20290 Cc02_g20410 Cc02_g20600 Cc02_g20620
Cc02_g20670 Cc02_g20730 Cc02_g20770 Cc02_g21430 Cc02_g21560 Cc02_g21570 Cc02_g21620 Cc02_g21700 Cc02_g21850 Cc02_g21890 Cc02_g22080 Cc02_g22140 Cc02_g22160 Cc02_g22230 Cc02_g22270 Cc02_g22410 Cc02_g22660 Cc02_g22680 Cc02_g22690 Cc02_g22900 Cc02_g22990 Cc02_g23070 Cc02_g23080 Cc02_g23170 Cc02_g23400
Cc02_g23540 Cc02_g23620 Cc02_g23720 Cc02_g24260 Cc02_g24300 Cc02_g24460 Cc02_g24600 Cc02_g24710 Cc02_g24740 Cc02_g24880 Cc02_g25580 Cc02_g25590 Cc02_g25760 Cc02_g26180 Cc02_g26290 Cc02_g26570 Cc02_g27070 Cc02_g27320 Cc02_g27410 Cc02_g27730 Cc02_g27860 Cc02_g27960 Cc02_g28350 Cc02_g28760 Cc02_g29350
Cc02_g29390 Cc02_g29730 Cc02_g29740 Cc02_g29780 Cc02_g30430 Cc02_g30850 Cc02_g31000 Cc02_g31010 Cc02_g31150 Cc02_g31380 Cc02_g31470 Cc02_g31480 Cc02_g31960 Cc02_g32100 Cc02_g32320 Cc02_g32330 Cc02_g32500 Cc02_g32810 Cc02_g32970 Cc02_g33110 Cc02_g33380 Cc02_g33530 Cc02_g33600 Cc02_g33860 Cc02_g33870
Cc02_g33960 Cc02_g34220 Cc02_g34250 Cc02_g34450 Cc02_g34780 Cc02_g34900 Cc02_g35130 Cc02_g35520 Cc02_g35860 Cc02_g36050 Cc02_g36590 Cc02_g36680 Cc02_g36900 Cc02_g37020 Cc02_g37100 Cc02_g37300 Cc02_g37520 Cc02_g37630 Cc02_g38030 Cc02_g38200 Cc02_g38210 Cc02_g38240 Cc02_g38330 Cc02_g38430 Cc02_g38480
Cc02_g38540 Cc02_g38840 Cc02_g39030 Cc02_g39230 Cc02_g39520 Cc02_g39780 Cc02_g39790 Cc02_g39890 Cc02_g39990 Cc03_g00060 Cc03_g00220 Cc03_g00260 Cc03_g00290 Cc03_g00320 Cc03_g00330 Cc03_g00340 Cc03_g00420 Cc03_g00780 Cc03_g01070 Cc03_g01200 Cc03_g01430 Cc03_g01490 Cc03_g01670 Cc03_g01870 Cc03_g02070
Cc03_g02720 Cc03_g02750 Cc03_g02830 Cc03_g03830 Cc03_g04250 Cc03_g04510 Cc03_g04640 Cc03_g04660 Cc03_g04780 Cc03_g05100 Cc03_g05200 Cc03_g05600 Cc03_g05790 Cc03_g06740 Cc03_g07270 Cc03_g07650 Cc03_g08030 Cc03_g08290 Cc03_g08300 Cc03_g08380 Cc03_g08960 Cc03_g09140 Cc03_g09170 Cc03_g09180 Cc03_g09540
Cc03_g09870 Cc03_g09930 Cc03_g10120 Cc03_g10720 Cc03_g11000 Cc03_g11050 Cc03_g11390 Cc03_g12100 Cc03_g12200 Cc03_g12400 Cc03_g12540 Cc03_g12570 Cc03_g12640 Cc03_g12970 Cc03_g13370 Cc03_g13390 Cc03_g13620 Cc03_g13830 Cc03_g13950 Cc03_g14000 Cc03_g14010 Cc03_g14130 Cc03_g14410 Cc03_g14610 Cc03_g14640
Cc03_g14910 Cc03_g15580 Cc03_g15610 Cc03_g16200 Cc04_g00110 Cc04_g00410 Cc04_g00480 Cc04_g00640 Cc04_g00940 Cc04_g00950 Cc04_g01060 Cc04_g01280 Cc04_g01460 Cc04_g01530 Cc04_g02010 Cc04_g02220 Cc04_g02310 Cc04_g02650 Cc04_g02860 Cc04_g03730 Cc04_g04030 Cc04_g04060 Cc04_g04890 Cc04_g05560 Cc04_g05820
Cc04_g06030 Cc04_g06260 Cc04_g06280 Cc04_g06680 Cc04_g06690 Cc04_g06880 Cc04_g07180 Cc04_g07570 Cc04_g07710 Cc04_g07720 Cc04_g07930 Cc04_g08450 Cc04_g08460 Cc04_g08480 Cc04_g08590 Cc04_g08670 Cc04_g09210 Cc04_g09290 Cc04_g09350 Cc04_g09790 Cc04_g09910 Cc04_g10180 Cc04_g10330 Cc04_g10350 Cc04_g10550
Cc04_g11340 Cc04_g11650 Cc04_g11730 Cc04_g11910 Cc04_g12600 Cc04_g12680 Cc04_g12730 Cc04_g13280 Cc04_g13500 Cc04_g13510 Cc04_g13560 Cc04_g13870 Cc04_g13930 Cc04_g14140 Cc04_g15000 Cc04_g15030 Cc04_g15200 Cc04_g15220 Cc04_g15430 Cc04_g15490 Cc04_g15910 Cc04_g15920 Cc04_g15930 Cc04_g16020 Cc04_g16250
Cc04_g16670 Cc04_g16710 Cc04_g16870 Cc04_g17260 Cc05_g00070 Cc05_g00430 Cc05_g00730 Cc05_g00790 Cc05_g01110 Cc05_g01120 Cc05_g01140 Cc05_g01340 Cc05_g01560 Cc05_g01820 Cc05_g01840 Cc05_g01880 Cc05_g01980 Cc05_g02020 Cc05_g02040 Cc05_g02050 Cc05_g02510 Cc05_g03010 Cc05_g03090 Cc05_g03180 Cc05_g03360
Cc05_g03600 Cc05_g03930 Cc05_g04460 Cc05_g04490 Cc05_g04600 Cc05_g05220 Cc05_g05590 Cc05_g05710 Cc05_g05980 Cc05_g06370 Cc05_g06630 Cc05_g06640 Cc05_g07200 Cc05_g07490 Cc05_g07570 Cc05_g07590 Cc05_g07630 Cc05_g07650 Cc05_g07860 Cc05_g07930 Cc05_g08010 Cc05_g08270 Cc05_g08390 Cc05_g08430 Cc05_g09390
Cc05_g09930 Cc05_g10330 Cc05_g10660 Cc05_g10820 Cc05_g10920 Cc05_g11320 Cc05_g11330 Cc05_g11390 Cc05_g11520 Cc05_g12490 Cc05_g12780 Cc05_g12810 Cc05_g13010 Cc05_g13030 Cc05_g13220 Cc05_g13310 Cc05_g13460 Cc05_g13640 Cc05_g13710 Cc05_g13760 Cc05_g13810 Cc05_g14140 Cc05_g14200 Cc05_g14290 Cc05_g14380
Cc05_g14430 Cc05_g14440 Cc05_g14460 Cc05_g14540 Cc05_g14830 Cc05_g14940 Cc05_g15070 Cc05_g15580 Cc05_g15660 Cc05_g15740 Cc05_g15820 Cc05_g15930 Cc05_g15940 Cc05_g15950 Cc05_g16140 Cc05_g16150 Cc05_g16180 Cc05_g16240 Cc05_g16250 Cc05_g16410 Cc05_g16420 Cc05_g16430 Cc05_g16500 Cc06_g00160 Cc06_g00170
Cc06_g00230 Cc06_g00270 Cc06_g00300 Cc06_g00800 Cc06_g00840 Cc06_g00910 Cc06_g01130 Cc06_g01240 Cc06_g01510 Cc06_g01530 Cc06_g01570 Cc06_g01660 Cc06_g02160 Cc06_g02260 Cc06_g02320 Cc06_g02400 Cc06_g02600 Cc06_g02670 Cc06_g02710 Cc06_g02760 Cc06_g02800 Cc06_g02860 Cc06_g03010 Cc06_g03160 Cc06_g03180
Cc06_g03190 Cc06_g03310 Cc06_g03420 Cc06_g03510 Cc06_g03570 Cc06_g03730 Cc06_g03830 Cc06_g03860 Cc06_g03910 Cc06_g04070 Cc06_g04110 Cc06_g04200 Cc06_g04350 Cc06_g04390 Cc06_g04670 Cc06_g04700 Cc06_g04960 Cc06_g05100 Cc06_g05130 Cc06_g05210 Cc06_g05330 Cc06_g05430 Cc06_g05460 Cc06_g05850 Cc06_g05950
Cc06_g06030 Cc06_g06130 Cc06_g06160 Cc06_g06330 Cc06_g06960 Cc06_g07040 Cc06_g07050 Cc06_g07060 Cc06_g07290 Cc06_g07570 Cc06_g07690 Cc06_g07810 Cc06_g07910 Cc06_g08260 Cc06_g08310 Cc06_g08320 Cc06_g08440 Cc06_g08670 Cc06_g08800 Cc06_g08870 Cc06_g09070 Cc06_g09080 Cc06_g09160 Cc06_g09290 Cc06_g09470
Cc06_g09580 Cc06_g09920 Cc06_g10370 Cc06_g10440 Cc06_g10460 Cc06_g10590 Cc06_g10780 Cc06_g10830 Cc06_g11040 Cc06_g11120 Cc06_g11160 Cc06_g11360 Cc06_g11460 Cc06_g11550 Cc06_g11560 Cc06_g11620 Cc06_g11770 Cc06_g11790 Cc06_g11810 Cc06_g12410 Cc06_g12520 Cc06_g12590 Cc06_g12800 Cc06_g12830 Cc06_g13060
Cc06_g13180 Cc06_g13350 Cc06_g13570 Cc06_g13650 Cc06_g13990 Cc06_g14240 Cc06_g14670 Cc06_g14810 Cc06_g14890 Cc06_g15080 Cc06_g15120 Cc06_g15160 Cc06_g15500 Cc06_g15680 Cc06_g16170 Cc06_g16190 Cc06_g16620 Cc06_g16980 Cc06_g17060 Cc06_g17080 Cc06_g17190 Cc06_g17290 Cc06_g17390 Cc06_g17420 Cc06_g17460
Cc06_g17570 Cc06_g18630 Cc06_g18670 Cc06_g18690 Cc06_g18850 Cc06_g19160 Cc06_g19250 Cc06_g19330 Cc06_g19430 Cc06_g19590 Cc06_g19680 Cc06_g20410 Cc06_g20420 Cc06_g20470 Cc06_g20550 Cc06_g20570 Cc06_g20700 Cc06_g21090 Cc06_g21470 Cc06_g21620 Cc06_g21690 Cc06_g22370 Cc06_g22380 Cc06_g22660 Cc06_g22730
Cc06_g22790 Cc06_g22850 Cc06_g22860 Cc06_g22950 Cc06_g22960 Cc06_g23880 Cc07_g00030 Cc07_g00130 Cc07_g00250 Cc07_g00260 Cc07_g00270 Cc07_g00290 Cc07_g00420 Cc07_g00470 Cc07_g00650 Cc07_g00860 Cc07_g00900 Cc07_g00980 Cc07_g01000 Cc07_g01160 Cc07_g01220 Cc07_g01300 Cc07_g01600 Cc07_g01610 Cc07_g02060
Cc07_g02110 Cc07_g02340 Cc07_g02630 Cc07_g02730 Cc07_g02750 Cc07_g03250 Cc07_g03280 Cc07_g03420 Cc07_g03480 Cc07_g03710 Cc07_g03740 Cc07_g03850 Cc07_g04060 Cc07_g04180 Cc07_g04390 Cc07_g04400 Cc07_g04420 Cc07_g05100 Cc07_g05110 Cc07_g05250 Cc07_g05280 Cc07_g05570 Cc07_g05600 Cc07_g05660 Cc07_g05830
Cc07_g05880 Cc07_g06000 Cc07_g06300 Cc07_g07050 Cc07_g07230 Cc07_g07510 Cc07_g07530 Cc07_g07590 Cc07_g07600 Cc07_g07670 Cc07_g07720 Cc07_g07890 Cc07_g07970 Cc07_g08080 Cc07_g08220 Cc07_g08400 Cc07_g08430 Cc07_g08450 Cc07_g08480 Cc07_g08560 Cc07_g08690 Cc07_g08770 Cc07_g08900 Cc07_g08930 Cc07_g08940
Cc07_g09000 Cc07_g09120 Cc07_g09230 Cc07_g09330 Cc07_g09590 Cc07_g09600 Cc07_g09660 Cc07_g09680 Cc07_g09760 Cc07_g10500 Cc07_g10610 Cc07_g10630 Cc07_g10690 Cc07_g10960 Cc07_g10980 Cc07_g11120 Cc07_g11180 Cc07_g11200 Cc07_g11220 Cc07_g11230 Cc07_g11330 Cc07_g11360 Cc07_g11560 Cc07_g11570 Cc07_g11580
Cc07_g11690 Cc07_g11820 Cc07_g11870 Cc07_g12170 Cc07_g12200 Cc07_g12250 Cc07_g12400 Cc07_g12520 Cc07_g12550 Cc07_g12790 Cc07_g12900 Cc07_g12960 Cc07_g13140 Cc07_g13260 Cc07_g13660 Cc07_g13670 Cc07_g13710 Cc07_g13740 Cc07_g13760 Cc07_g13970 Cc07_g13980 Cc07_g14050 Cc07_g14330 Cc07_g14440 Cc07_g14450
Cc07_g14520 Cc07_g14560 Cc07_g14630 Cc07_g15080 Cc07_g15140 Cc07_g15410 Cc07_g15880 Cc07_g15900 Cc07_g15980 Cc07_g16010 Cc07_g16030 Cc07_g16240 Cc07_g16260 Cc07_g16730 Cc07_g16770 Cc07_g16990 Cc07_g17240 Cc07_g17450 Cc07_g17870 Cc07_g17980 Cc07_g18440 Cc07_g18490 Cc07_g18520 Cc07_g18700 Cc07_g18710
Cc07_g19240 Cc07_g19490 Cc07_g19510 Cc07_g19550 Cc07_g19630 Cc07_g19680 Cc07_g19920 Cc07_g20190 Cc07_g20300 Cc07_g20810 Cc07_g20990 Cc07_g21100 Cc07_g21250 Cc07_g21260 Cc08_g00100 Cc08_g00440 Cc08_g00460 Cc08_g00640 Cc08_g01020 Cc08_g01380 Cc08_g01670 Cc08_g01870 Cc08_g01930 Cc08_g01980 Cc08_g02030
Cc08_g02180 Cc08_g02230 Cc08_g02250 Cc08_g02280 Cc08_g02320 Cc08_g02480 Cc08_g02580 Cc08_g02710 Cc08_g02830 Cc08_g02880 Cc08_g02890 Cc08_g03010 Cc08_g03060 Cc08_g03540 Cc08_g03820 Cc08_g03880 Cc08_g03990 Cc08_g04080 Cc08_g04240 Cc08_g04310 Cc08_g04680 Cc08_g04860 Cc08_g05250 Cc08_g05320 Cc08_g05450
Cc08_g06240 Cc08_g06510 Cc08_g06670 Cc08_g06970 Cc08_g07260 Cc08_g07440 Cc08_g07680 Cc08_g07990 Cc08_g08140 Cc08_g08160 Cc08_g08680 Cc08_g09310 Cc08_g09560 Cc08_g09600 Cc08_g09620 Cc08_g09950 Cc08_g10330 Cc08_g10340 Cc08_g10850 Cc08_g10910 Cc08_g11100 Cc08_g11160 Cc08_g11170 Cc08_g11340 Cc08_g11430
Cc08_g11900 Cc08_g12200 Cc08_g12250 Cc08_g12400 Cc08_g12640 Cc08_g12820 Cc08_g13030 Cc08_g13050 Cc08_g13070 Cc08_g13150 Cc08_g13470 Cc08_g13900 Cc08_g14060 Cc08_g14160 Cc08_g14490 Cc08_g14540 Cc08_g14690 Cc08_g15260 Cc08_g15350 Cc08_g15830 Cc08_g16050 Cc08_g16140 Cc08_g16200 Cc08_g16440 Cc08_g16890
Cc08_g16970 Cc08_g17050 Cc09_g00040 Cc09_g00390 Cc09_g00450 Cc09_g00590 Cc09_g00830 Cc09_g02320 Cc09_g02410 Cc09_g02480 Cc09_g02810 Cc09_g02880 Cc09_g03020 Cc09_g03150 Cc09_g03430 Cc09_g03810 Cc09_g03840 Cc09_g04000 Cc09_g04290 Cc09_g04340 Cc09_g04460 Cc09_g04600 Cc09_g04610 Cc09_g05310 Cc09_g05480
Cc09_g06050 Cc09_g06070 Cc09_g06080 Cc09_g06110 Cc09_g06120 Cc09_g06360 Cc09_g06480 Cc09_g06820 Cc09_g07160 Cc09_g07280 Cc09_g07540 Cc09_g07890 Cc09_g07990 Cc09_g08060 Cc09_g08070 Cc09_g08780 Cc09_g08860 Cc09_g09060 Cc09_g09080 Cc09_g09250 Cc09_g09700 Cc09_g10400 Cc09_g10600 Cc10_g00190 Cc10_g00250
Cc10_g00390 Cc10_g00510 Cc10_g00620 Cc10_g00670 Cc10_g00810 Cc10_g00860 Cc10_g01000 Cc10_g01210 Cc10_g01390 Cc10_g01560 Cc10_g01930 Cc10_g02060 Cc10_g02200 Cc10_g02260 Cc10_g02440 Cc10_g02450 Cc10_g02840 Cc10_g03130 Cc10_g03260 Cc10_g03630 Cc10_g03640 Cc10_g03940 Cc10_g04090 Cc10_g04110 Cc10_g04210
Cc10_g04310 Cc10_g05220 Cc10_g05340 Cc10_g05380 Cc10_g05430 Cc10_g05690 Cc10_g06090 Cc10_g06110 Cc10_g06290 Cc10_g06310 Cc10_g07080 Cc10_g07100 Cc10_g07340 Cc10_g07740 Cc10_g07950 Cc10_g08440 Cc10_g08570 Cc10_g08610 Cc10_g08630 Cc10_g09070 Cc10_g09110 Cc10_g09120 Cc10_g09250 Cc10_g09360 Cc10_g09680
Cc10_g09810 Cc10_g09990 Cc10_g10240 Cc10_g10430 Cc10_g10690 Cc10_g10860 Cc10_g11230 Cc10_g11250 Cc10_g11710 Cc10_g11800 Cc10_g12200 Cc10_g12550 Cc10_g12660 Cc10_g12790 Cc10_g12880 Cc10_g12940 Cc10_g13490 Cc10_g13540 Cc10_g13670 Cc10_g13770 Cc10_g13970 Cc10_g14020 Cc10_g14280 Cc10_g14660 Cc10_g14880
Cc10_g15010 Cc10_g15060 Cc10_g15100 Cc10_g15120 Cc10_g15380 Cc10_g15660 Cc10_g15680 Cc10_g16190 Cc10_g16280 Cc11_g00030 Cc11_g00070 Cc11_g00130 Cc11_g00270 Cc11_g00440 Cc11_g00470 Cc11_g00590 Cc11_g00690 Cc11_g00870 Cc11_g00920 Cc11_g01160 Cc11_g01300 Cc11_g01450 Cc11_g01670 Cc11_g01900 Cc11_g02600
Cc11_g02680 Cc11_g02710 Cc11_g02720 Cc11_g03040 Cc11_g03150 Cc11_g03170 Cc11_g03230 Cc11_g03280 Cc11_g03550 Cc11_g03570 Cc11_g03850 Cc11_g03960 Cc11_g03980 Cc11_g04450 Cc11_g04490 Cc11_g04570 Cc11_g04650 Cc11_g04770 Cc11_g04780 Cc11_g05060 Cc11_g05350 Cc11_g05860 Cc11_g06390 Cc11_g06900 Cc11_g06980
Cc11_g07070 Cc11_g07090 Cc11_g07140 Cc11_g07170 Cc11_g07230 Cc11_g07520 Cc11_g07880 Cc11_g07990 Cc11_g08070 Cc11_g08110 Cc11_g08290 Cc11_g08310 Cc11_g09100 Cc11_g09940 Cc11_g09950 Cc11_g10620 Cc11_g10790 Cc11_g10800 Cc11_g11310 Cc11_g11710 Cc11_g11890 Cc11_g12540 Cc11_g12680 Cc11_g12750 Cc11_g12760
Cc11_g12920 Cc11_g13470 Cc11_g13620 Cc11_g13870 Cc11_g14000 Cc11_g14340 Cc11_g14420 Cc11_g14620 Cc11_g14850 Cc11_g14900 Cc11_g14910 Cc11_g14970 Cc11_g15160 Cc11_g15610 Cc11_g15630 Cc11_g15740 Cc11_g15880 Cc11_g15960 Cc11_g16130 Cc11_g16140 Cc11_g16250 Cc11_g16420 Cc11_g16610 Cc11_g16840 Cc11_g16980
Cc11_g17010 Cc11_g17150 Cc11_g17170 Cc11_g17350 Cc11_g17490 Cc11_g17500
